UMP biosynthesis via de novo pathway in Ilumatobacter coccineus YM16-304

Class: Pyrimidine metabolism. Proteins placed by automatic annotation (unreviewed entries).

Sub-pathway: (S)-dihydroorotate from bicarbonate
Step 1 of 3: carbamoyl-phosphate synthase (glutamine-hydrolyzing) (EC 6.3.5.5); glutaminase (EC 3.5.1.2). Genes: carA (YM304_20450, A0A6C7EAY0)
  hydrogencarbonate + L-glutamine + 2 ATP + H2O = carbamoyl phosphate + L-glutamate + 2 ADP + phosphate + 2 H(+) [RHEA:18633]
  L-glutamine + H2O = L-glutamate + NH4(+) [RHEA:15889]
Step 1 of 3: carbamoyl-phosphate synthase (glutamine-hydrolyzing) (EC 6.3.5.5); carbamoyl-phosphate synthase (ammonia) (EC 6.3.4.16). Genes: carB (YM304_20460, A0A6C7E7E5)
  hydrogencarbonate + L-glutamine + 2 ATP + H2O = carbamoyl phosphate + L-glutamate + 2 ADP + phosphate + 2 H(+) [RHEA:18633]
  hydrogencarbonate + NH4(+) + 2 ATP = carbamoyl phosphate + 2 ADP + phosphate + 2 H(+) [RHEA:18029]
Step 2 of 3: aspartate carbamoyltransferase (EC 2.1.3.2). Genes: pyrB (YM304_20430, A0A6C7E6F1)
  carbamoyl phosphate + L-aspartate = N-carbamoyl-L-aspartate + phosphate + H(+) [RHEA:20013]
Step 3 of 3: dihydroorotase (EC 3.5.2.3). Genes: pyrC (YM304_20440, A0A6C7ECJ8)
  (S)-dihydroorotate + H2O = N-carbamoyl-L-aspartate + H(+) [RHEA:24296]

Sub-pathway: UMP from orotate
Step 1 of 2: orotate phosphoribosyltransferase (EC 2.4.2.10). Genes: pyrE (YM304_38880, A0A6C7EE14)
  orotidine 5'-phosphate + diphosphate = orotate + 5-phospho-alpha-D-ribose 1-diphosphate [RHEA:10380]
Step 2 of 2: orotidine-5'-phosphate decarboxylase (EC 4.1.1.23). Genes: pyrF (YM304_12710, A0A6C7E8W4)
  orotidine 5'-phosphate + H(+) = UMP + CO2 [RHEA:11596]

Not placed at a step:
Member. Genes: pyrD (YM304_20470, A0A6C7E7A3)
  (S)-dihydroorotate + A = orotate + AH2 [RHEA:18073]
